Glycogen biosynthesis in Falsiroseomonas bella

Class: Glycan biosynthesis. Proteins placed by automatic annotation (unreviewed entries).

Member: glucose-1-phosphate adenylyltransferase (EC 2.7.7.27). Genes: glgC (DFH01_24605, A0A317FAS2)
  alpha-D-glucose 1-phosphate + ATP + H(+) = ADP-alpha-D-glucose + diphosphate [RHEA:12120]
Member: starch synthase (EC 2.4.1.21). Genes: glgA (DFH01_24600, A0A317F7I5)
  [(1->4)-alpha-D-glucosyl](n) + ADP-alpha-D-glucose = [(1->4)-alpha-D-glucosyl](n+1) + ADP + H(+) [RHEA:18189]
Other members. Genes: glgB (DFH01_24610, A0A317F9L5)
